# Coenzyme metabolism > iron-sulfur cluster assembly machinery > plastidial SUF system > transfer phase > scaffold protein (SUF-A)

Organism: Zea mays
Source: MapMan bin assignment (MapMan store resource 537)

Genes assigned to this bin (1):
- LOC100283300 (iron-sulfur assembly protein IscA)

Identifier: 7.11.1.2.1
Parent bin: Coenzyme metabolism > iron-sulfur cluster assembly machinery > plastidial SUF system > transfer phase
